AGORA2 Alloiococcus otitis ATCC 51267: Nucleotide salvage pathway
Organism: Alloiococcus otitis ATCC 51267
4 reactions and 3 genes.

1. Adenine Phosphoribosyltransferase, EC 2.4.2.7, 2.4.2.8
   Adenine + 5-Phospho-alpha-D-ribose 1-diphosphate → AMP + Diphosphate  (cytosol)
   Genes: HMPREF9698_RS01540

2. Guanine Phosphoribosyltransferase, EC 2.4.2.22, 2.4.2.7, 2.4.2.8
   Guanine + 5-Phospho-alpha-D-ribose 1-diphosphate → GMP + Diphosphate  (cytosol)
   Genes: HMPREF9698_RS08125

3. Hypoxanthine Phosphoribosyltransferase (Hypoxanthine), EC 2.4.2.8
   Hypoxanthine + 5-Phospho-alpha-D-ribose 1-diphosphate → IMP + Diphosphate  (cytosol)
   Genes: HMPREF9698_RS08125

4. uracil phosphoribosyltransferase, EC 2.4.2.9
   5-Phospho-alpha-D-ribose 1-diphosphate + uracil → Diphosphate + UMP  (cytosol)
   Genes: HMPREF9698_RS05305 and unknown gene

Genes: HMPREF9698_RS01540, HMPREF9698_RS08125, HMPREF9698_RS05305